Protein lipoylation via endogenous pathway in Gellertiella hungarica

Class: Protein modification. Proteins placed by automatic annotation (unreviewed entries).

Sub-pathway: protein N(6)-(lipoyl)lysine from octanoyl-[acyl-carrier-protein]
Step 1 of 2: lipoyl(octanoyl) transferase (EC 2.3.1.181). Genes: lipB (GGR23_002077, A0A7W6J4Z8)
  octanoyl-[ACP] + L-lysyl-[protein] = N(6)-octanoyl-L-lysyl-[protein] + holo-[ACP] + H(+) [RHEA:17665]
Step 2 of 2: lipoyl synthase (EC 2.8.1.8). Genes: lipA (GGR23_001888, A0A7W6J6A0)
  [[Fe-S] cluster scaffold protein carrying a second [4Fe-4S](2+) cluster] + N(6)-octanoyl-L-lysyl-[protein] + 2 oxidized [2Fe-2S]-[ferredoxin] + 2 S-adenosyl-L-methionine + 4 H(+) = [[Fe-S] cluster scaffold protein] + N(6)-[(R)-dihydrolipoyl]-L-lysyl-[protein] + 4 Fe(3+) + 2 hydrogen sulfide + 2 5'-deoxyadenosine + 2 L-methionine + 2 reduced [2Fe-2S]-[ferredoxin] [RHEA:16585]
